# RNA biosynthesis > organelle machinery > RNA polymerase activities > plastid-encoded RNA polymerase (PEP) complex > essential co-factor components > component PAP10/TrxZ

Organism: Gossypium hirsutum
Source: MapMan bin assignment (PLAZA 5.0)

Genes assigned to this bin (2):
- Gohir.D10G193500
- Gohir.A10G186600

Identifier: 15.6.1.2.2.10
Parent bin: RNA biosynthesis > organelle machinery > RNA polymerase activities > plastid-encoded RNA polymerase (PEP) complex > essential co-factor components
